One subsystem of EMBL GEMs Moraxella boevrei DSM 14165, a genome-scale metabolic model of Moraxella boevrei DSM 14165: 32 reactions and 35 genes.
The model file names no subsystems; reactions are grouped by the subsystem or pathway that their identifiers have in BiGG, VMH, KEGG or MetaCyc, so a group may be only a fragment of its pathway.

- H+ [extracellular space] + 2-Phosphoglycolate [extracellular space] ⇌ 2-Phosphoglycolate [cytosol] + H+ [cytosol]. 2 Phosphoglycolate transport inout via proton symport, no gene assigned.
- Citrate [extracellular space] + H+ [extracellular space] + Nickel [extracellular space] → Citrate [cytosol] + H+ [cytosol] + Nickel [cytosol]. Citrate transport in via Ni complex, no gene assigned.
- Co2+ [cytosol] ⇌ Co2+ [extracellular space]. Cobalt (Co+2) transport via diffusion (extracellular to cytoplasm), encoded by WP_040631341.1.
- H+ [extracellular space] + Chromate [cytosol] → H+ [cytosol] + Chromate [extracellular space]. Chromate transport out via proton antiport, no gene assigned.
- ATP [cytosol] + Cu2+ [cytosol] + H2O [cytosol] → ADP [cytosol] + H+ [cytosol] + Phosphate [cytosol] + Cu2+ [extracellular space]. Copper export via ATPase (EC 3.6.3.4), encoded by WP_026213034.1.
- D-Alanine [extracellular space] + H+ [extracellular space] ⇌ D-Alanine [cytosol] + H+ [cytosol]. D-alanine transport via proton symport, encoded by WP_019518934.1 or WP_019519425.1.
- ATP [cytosol] + H2O [cytosol] + Ethanesulfonate [extracellular space] → ADP [cytosol] + H+ [cytosol] + Phosphate [cytosol] + Ethanesulfonate [cytosol]. Ethanesulfonate transport via ABC system, no gene assigned.
- Fe3+ [extracellular space] → Fe3+ [cytosol]. Ferric iron uptake, plasma membrane, encoded by WP_019519536.1 and WP_019519537.1 and WP_019519539.1.
- Phosphoenolpyruvate [cytosol] + D-Fructose [extracellular space] → D-Fructose 1-phosphate [cytosol] + Pyruvate [cytosol]. D-fructose transport via PEP:Pyr PTS, encoded by WP_019519877.1 and WP_019519879.1.
- Fumarate [extracellular space] + H+ [extracellular space] ⇌ Fumarate [cytosol] + H+ [cytosol]. Fumarate reversible transport via symport, encoded by WP_019520295.1.
- L-Glutamate [extracellular space] + H+ [extracellular space] ⇌ L-Glutamate [cytosol] + H+ [cytosol]. L glutamate transport via proton symport  reversible, encoded by WP_019520363.1.
- L-Glutamate [extracellular space] + Sodium [extracellular space] → L-Glutamate [cytosol] + Sodium [cytosol]. Na+/glutamate symport, encoded by WP_019520363.1.
- Glycine betaine [extracellular space] + H+ [extracellular space] ⇌ Glycine betaine [cytosol] + H+ [cytosol]. Glycine betaine transport via proton symport, reversible, encoded by WP_019519090.1.
- H+ [extracellular space] + 4-Hydroxyphenylacetate [extracellular space] ⇌ H+ [cytosol] + 4-Hydroxyphenylacetate [cytosol]. Ydroxyphenylacetate transport in via proton symporter, no gene assigned.
- Potassium [extracellular space] → Potassium [cytosol]. Potassium transport via uniport (facilitated diffusion), encoded by WP_019518904.1.
- H+ [extracellular space] + L-Malate [extracellular space] ⇌ H+ [cytosol] + L-Malate [cytosol]. L malate reversible transport via proton symport, encoded by WP_019520295.1.
- ATP [cytosol] + H2O [cytosol] + L-Methionine [extracellular space] → ADP [cytosol] + H+ [cytosol] + L-Methionine [cytosol] + Phosphate [cytosol]. L-methionine transport via ABC system, encoded by WP_019519375.1 and WP_019519376.1 and WP_040631295.1.
- Magnesium [extracellular space] → Magnesium [cytosol]. Magnesium transport in/out via permease (no H+), encoded by WP_040631341.1.
- ATP [cytosol] + H2O [cytosol] + Mn2+ [extracellular space] → ADP [cytosol] + H+ [cytosol] + Mn2+ [cytosol] + Phosphate [cytosol]. Manganese transport via ABC system (EC 3.6.3.35), encoded by WP_019518826.1.
- 4 H+ [cytosol] + Sodium [cytosol] + NADH [cytosol] + Ubiquinone-8 [cytosol] → NAD+ [cytosol] + Ubiquinol-8 [cytosol] + 3 H+ [periplasm] + Sodium [periplasm]. NADH: quinone oxidoreductas, NQR-type, encoded by WP_019520614.1 and WP_019520616.1 and WP_019520617.1 and WP_019520618.1 and WP_019520619.1 and WP_026213011.1.
- Sodium [cytosol] + 2 H+ [extracellular space] → 2 H+ [cytosol] + Sodium [extracellular space]. Sodium proton antiporter (H:NA is 2), encoded by WP_019519044.1 or WP_019519525.1.
- H+ [extracellular space] + Nitrite [extracellular space] ⇌ H+ [cytosol] + Nitrite [cytosol]. Nitrite transport in via proton symport, reversible, no gene assigned.
- H+ [extracellular space] + Phenylacetic acid [extracellular space] ⇌ H+ [cytosol] + Phenylacetic acid [cytosol]. PACt2r, no gene assigned.
- ATP [cytosol] + H2O [cytosol] + Putrescine [extracellular space] → ADP [cytosol] + H+ [cytosol] + Phosphate [cytosol] + Putrescine [cytosol]. Putrescine transport via ABC system (EC 3.6.3.31), encoded by WP_019520075.1 and WP_019520076.1 and WP_019520077.1 and WP_019520078.1.
- H+ [extracellular space] + Shikimate [extracellular space] ⇌ H+ [cytosol] + Shikimate [cytosol]. SKMt2, encoded by WP_019519602.1.
- H+ [extracellular space] + Sulfate [extracellular space] → H+ [cytosol] + Sulfate [cytosol]. Sulfate transport in via proton symport, encoded by WP_019520422.1 or WP_083908875.1.
- ATP [cytosol] + H2O [cytosol] + Spermidine [extracellular space] → ADP [cytosol] + H+ [cytosol] + Phosphate [cytosol] + Spermidine [cytosol]. Spermidine transport via ABC system (EC 3.6.3.31), encoded by WP_019520075.1 and WP_019520076.1 and WP_019520077.1 and WP_019520078.1.
- Sulfur [extracellular space] ⇌ Sulfur [cytosol]. Sulfur diffusion, spontaneous (no gene).
- H+ [extracellular space] + Uracil [extracellular space] → H+ [cytosol] + Uracil [cytosol]. Uracil transport in via proton symport, encoded by WP_019519619.1.
- ATP [cytosol] + H2O [cytosol] + Zinc [extracellular space] → ADP [cytosol] + H+ [cytosol] + Phosphate [cytosol] + Zinc [cytosol]. Zinc transport via ABC system (EC 3.6.3.5), encoded by WP_019518826.1.
- Calcium [cytosol] + H+ [extracellular space] ⇌ H+ [cytosol] + Calcium [extracellular space]. Calcium transport inout via proton antiporter, encoded by WP_019518818.1.
- Calcium [extracellular space] + Citrate [extracellular space] + H+ [extracellular space] → Calcium [cytosol] + Citrate [cytosol] + H+ [cytosol]. Citrate transport in via Ca complex, encoded by WP_019519242.1.

Genes: WP_019518818.1, WP_019519242.1, WP_040631341.1, WP_026213034.1, WP_019518934.1, WP_019519425.1, WP_019519536.1, WP_019519537.1, WP_019519539.1, WP_019519877.1, WP_019519879.1, WP_019520295.1, WP_019520363.1, WP_019519090.1, WP_019518904.1, WP_019519375.1, WP_019519376.1, WP_040631295.1, WP_019518826.1, WP_019520614.1, WP_019520616.1, WP_019520617.1, WP_019520618.1, WP_019520619.1, WP_026213011.1, WP_019519044.1, WP_019519525.1, WP_019520075.1, WP_019520076.1, WP_019520077.1, WP_019520078.1, WP_019519602.1, WP_019520422.1, WP_083908875.1, WP_019519619.1

Subsystem: Transport